Pyrimidine degradation in Nitrosomonas europaea ATCC 19718

Genome GCF_000009145.1 (Betaproteobacteria); 2 of 7 orthologous groups present.

- PncA, Ureidoacrylate amidohydrolase (COG1335; EC 3.5.1.110): ALW85_RS12020 (WP_011112788.1, 210 aa)
- RidA, Enamine deaminase RidA (COG0251; EC 3.5.99.10): ALW85_RS06110 (WP_041356684.1, 129 aa), ALW85_RS09645 (WP_011112389.1, 129 aa)
Not found in this genome: SsuD (COG2141), NfnB (COG0778), YdfG (COG4221), RutF (COG1853), UraA (COG2233)
